# Pentose and glucuronate interconversions - Actinomyces graevenitzii
KEGG pathway agh00040
Organism: Actinomyces graevenitzii (Prokaryotes > Bacteria > Actinomycetota > Actinomyces)
The steps and any description are KEGG's general ones. This genome's genes are matched to them by orthology.
Class: Metabolism > Carbohydrate metabolism

Reactions
- D-Glucose 1-phosphate => UDP-glucose. UTP + D-Glucose 1-phosphate <=> Diphosphate + UDP-glucose (R00289, EC 2.7.7.9). Catalysed by UTP--glucose-1-phosphate uridylyltransferase: M3I41_04115.
- D-Ribulose 5-phosphate <=> D-Xylulose 5-phosphate (R01529, EC 5.1.3.1). Catalysed by ribulose-phosphate 3-epimerase: rpe (M3I41_04415).
- D-Ribulose <=> D-Ribulose 5-phosphate. ATP + D-Ribulose <=> ADP + D-Ribulose 5-phosphate (R01526, EC 2.7.1.16). Catalysed by L-ribulokinase: M3I41_01405.
- L-Ribulose <=> L-Ribulose 5-phosphate. ATP + L-Ribulose <=> ADP + L-Ribulose 5-phosphate (R02439, EC 2.7.1.16). Catalysed by L-ribulokinase: M3I41_01405.
- L-Ribulose 5-phosphate <=> D-Xylulose 5-phosphate (R05850, EC 5.1.3.4). Catalysed by L-ribulose-5-phosphate 4-epimerase: M3I41_01400.
